A KEGG organism pathway
Organism: Novosphingobium ginsenosidimutans (Prokaryotes > Bacteria > Alphaproteobacteria > Novosphingobium)
Genes are placed on KEGG's reference pathway by orthology. The organism may not use every step.

## Reactions
* UDP-N-acetyl-alpha-D-glucosamine => UDP-N-acetyl-3-(1-carboxyvinyl)-D-glucosamine. Phosphoenolpyruvate + UDP-N-acetyl-alpha-D-glucosamine <=> UDP-N-acetyl-3-(1-carboxyvinyl)-D-glucosamine + Orthophosphate (R00660, EC 2.5.1.7). Catalysed by UDP-N-acetylglucosamine 1-carboxyvinyltransferase: murA (FRF71_08215).
* UDP-N-acetyl-3-(1-carboxyvinyl)-D-glucosamine => UDP-N-acetylmuramate. UDP-N-acetylmuramate + NAD+ <=> UDP-N-acetyl-3-(1-carboxyvinyl)-D-glucosamine + NADH + H+ (R03191, EC 1.3.1.98). Catalysed by UDP-N-acetylmuramate dehydrogenase: murB (FRF71_01345).
* UDP-N-acetylmuramate => UDP-N-acetylmuramoyl-L-alanine. ATP + UDP-N-acetylmuramate + L-Alanine <=> ADP + Orthophosphate + UDP-N-acetylmuramoyl-L-alanine (R03193, EC 6.3.2.8). Catalysed by UDP-N-acetylmuramate--alanine ligase: FRF71_01350, FRF71_10450.
* UDP-N-acetylmuramoyl-L-alanine => UDP-N-acetylmuramoyl-L-alanyl-D-glutamate. ATP + UDP-N-acetylmuramoyl-L-alanine + D-Glutamate <=> ADP + Orthophosphate + UDP-N-acetylmuramoyl-L-alanyl-D-glutamate (R02783, EC 6.3.2.9). Catalysed by UDP-N-acetylmuramoylalanine--D-glutamate ligase: murD (FRF71_01365).
* UDP-N-acetylmuramoyl-L-alanyl-gamma-D-glutamyl-L-lysine + D-Alanyl-D-alanine => UDPMurNAc(oyl-L-Ala-D-gamma-Glu-L-Lys-D-Ala-D-Ala). ATP + UDP-N-acetylmuramoyl-L-alanyl-gamma-D-glutamyl-L-lysine + D-Alanyl-D-alanine <=> ADP + Orthophosphate + UDPMurNAc(oyl-L-Ala-D-gamma-Glu-L-Lys-D-Ala-D-Ala) (R04573, EC 6.3.2.10). Catalysed by UDP-N-acetylmuramoyl-tripeptide--D-alanyl-D-alanine ligase: murF (FRF71_01375).
* UDPMurNAc(oyl-L-Ala-D-gamma-Glu-L-Lys-D-Ala-D-Ala) + di-trans,poly-cis-Undecaprenyl phosphate => MurAc(oyl-L-Ala-D-gamma-Glu-L-Lys-D-Ala-D-Ala)-diphospho-undecaprenol. UDPMurNAc(oyl-L-Ala-D-gamma-Glu-L-Lys-D-Ala-D-Ala) + di-trans,poly-cis-Undecaprenyl phosphate <=> UMP + MurAc(oyl-L-Ala-D-gamma-Glu-L-Lys-D-Ala-D-Ala)-diphospho-undecaprenol (R05629, EC 2.7.8.13). Catalysed by phospho-N-acetylmuramoyl-pentapeptide-transferase: FRF71_01370.
* MurAc(oyl-L-Ala-D-gamma-Glu-L-Lys-D-Ala-D-Ala)-diphospho-undecaprenol => Undecaprenyl-diphospho-N-acetylmuramoyl-(N-acetylglucosamine)-L-alanyl-gamma-D-glutamyl-L-lysyl-D-alanyl-D-alanine. MurAc(oyl-L-Ala-D-gamma-Glu-L-Lys-D-Ala-D-Ala)-diphospho-undecaprenol + UDP-N-acetyl-alpha-D-glucosamine <=> Undecaprenyl-diphospho-N-acetylmuramoyl-(N-acetylglucosamine)-L-alanyl-gamma-D-glutamyl-L-lysyl-D-alanyl-D-alanine + UDP (R05662, EC 2.4.1.227). Catalysed by UDP-N-acetylglucosamine--N-acetylmuramyl-(pentapeptide) pyrophosphoryl-undecaprenol N-acetylglucosamine transferase: murG (FRF71_01355).
* UDP-N-acetylmuramoyl-L-alanyl-D-glutamate => UDP-N-acetylmuramoyl-L-alanyl-gamma-D-glutamyl-meso-2,6-diaminopimelate. ATP + UDP-N-acetylmuramoyl-L-alanyl-D-glutamate + meso-2,6-Diaminoheptanedioate <=> ADP + Orthophosphate + UDP-N-acetylmuramoyl-L-alanyl-gamma-D-glutamyl-meso-2,6-diaminopimelate (R02788, EC 6.3.2.13). Catalysed by UDP-N-acetylmuramoyl-L-alanyl-D-glutamate--2,6-diaminopimelate ligase: FRF71_01380.
* UDP-N-acetylmuramoyl-L-alanyl-gamma-D-glutamyl-meso-2,6-diaminopimelate + D-Alanyl-D-alanine => UDP-N-acetylmuramoyl-L-alanyl-D-glutamyl-6-carboxy-L-lysyl-D-alanyl-D-alanine. ATP + UDP-N-acetylmuramoyl-L-alanyl-gamma-D-glutamyl-meso-2,6-diaminopimelate + D-Alanyl-D-alanine <=> ADP + Orthophosphate + UDP-N-acetylmuramoyl-L-alanyl-D-glutamyl-6-carboxy-L-lysyl-D-alanyl-D-alanine (R04617, EC 6.3.2.10). Catalysed by UDP-N-acetylmuramoyl-tripeptide--D-alanyl-D-alanine ligase: murF.
* UDP-N-acetylmuramoyl-L-alanyl-D-glutamyl-6-carboxy-L-lysyl-D-alanyl-D-alanine + di-trans,poly-cis-Undecaprenyl phosphate => Undecaprenyl-diphospho-N-acetylmuramoyl-L-alanyl-D-glutamyl-meso-2,6-diaminopimeloyl-D-alanyl-D-alanine. UDP-N-acetylmuramoyl-L-alanyl-D-glutamyl-6-carboxy-L-lysyl-D-alanyl-D-alanine + di-trans,poly-cis-Undecaprenyl phosphate <=> UMP + Undecaprenyl-diphospho-N-acetylmuramoyl-L-alanyl-D-glutamyl-meso-2,6-diaminopimeloyl-D-alanyl-D-alanine (R05630, EC 2.7.8.13). Catalysed by phospho-N-acetylmuramoyl-pentapeptide-transferase: FRF71_01370.
* Undecaprenyl-diphospho-N-acetylmuramoyl-L-alanyl-D-glutamyl-meso-2,6-diaminopimeloyl-D-alanyl-D-alanine => Undecaprenyl-diphospho-N-acetylmuramoyl-(N-acetylglucosamine)-L-alanyl-D-glutamyl-meso-2,6-diaminopimeloyl-D-alanyl-D-alanine. Undecaprenyl-diphospho-N-acetylmuramoyl-L-alanyl-D-glutamyl-meso-2,6-diaminopimeloyl-D-alanyl-D-alanine + UDP-N-acetyl-alpha-D-glucosamine <=> Undecaprenyl-diphospho-N-acetylmuramoyl-(N-acetylglucosamine)-L-alanyl-D-glutamyl-meso-2,6-diaminopimeloyl-D-alanyl-D-alanine + UDP (R05032, EC 2.4.1.227). Catalysed by UDP-N-acetylglucosamine--N-acetylmuramyl-(pentapeptide) pyrophosphoryl-undecaprenol N-acetylglucosamine transferase: murG.
* UDP-N-acetyl-3-(1-carboxyvinyl)-D-glucosamine => UDP-N-acetylmuramate. UDP-N-acetylmuramate + NADP+ <=> UDP-N-acetyl-3-(1-carboxyvinyl)-D-glucosamine + NADPH + H+ (R03192, EC 1.3.1.98). Catalysed by UDP-N-acetylmuramate dehydrogenase: murB.
* D-Alanine <=> D-Alanyl-D-alanine. ATP + 2 D-Alanine <=> ADP + Orthophosphate + D-Alanyl-D-alanine (R01150, EC 6.3.2.4). Catalysed by D-alanine-D-alanine ligase: FRF71_01340.
* trans,trans-Farnesyl diphosphate => di-trans,poly-cis-Undecaprenyl diphosphate. trans,trans-Farnesyl diphosphate + 8 Isopentenyl diphosphate <=> di-trans,poly-cis-Undecaprenyl diphosphate + 8 Diphosphate (R06447, EC 2.5.1.31). Catalysed by undecaprenyl diphosphate synthase: uppS (FRF71_11675).
* di-trans,poly-cis-Undecaprenyl diphosphate => di-trans,poly-cis-Undecaprenyl phosphate. di-trans,poly-cis-Undecaprenyl diphosphate + H2O <=> di-trans,poly-cis-Undecaprenyl phosphate + Orthophosphate (R05627, EC 3.6.1.27). Catalysed by undecaprenyl-diphosphatase: FRF71_07270.

## Other genes on the map
* mtgA (FRF71_08900): monofunctional biosynthetic peptidoglycan transglycosylase [K03814; EC 2.4.99.28]
* FRF71_08670: PBP1A family penicillin-binding protein [K05366; EC 2.4.99.28, 3.4.16.4]
* FRF71_10575: penicillin-binding protein [K05366; EC 2.4.99.28, 3.4.16.4]
* FRF71_12765: penicillin-binding protein [K05366; EC 2.4.99.28, 3.4.16.4]
* FRF71_01360: cell division protein FtsW [K03588; EC 2.4.99.28]
* rodA (FRF71_13945): rod shape-determining protein RodA [K05837; EC 2.4.99.28]
* mrdA (FRF71_13940): penicillin-binding protein 2 [K05515; EC 3.4.16.4]
* FRF71_01385: penicillin-binding protein 2 [K03587; EC 3.4.16.4]
* FRF71_13555: D-alanyl-D-alanine carboxypeptidase [K07258; EC 3.4.16.4]
* dacB (FRF71_00495): D-alanyl-D-alanine carboxypeptidase/D-alanyl-D-alanine-endopeptidase [K07259; EC 3.4.16.4, 3.4.21.-]

This pathway is Peptidoglycan biosynthesis - Novosphingobium ginsenosidimutans.
KEGG pathway ngf00550
Class: Metabolism > Glycan biosynthesis and metabolism
